One subsystem of AGORA2 Bacteroides acidifaciens 1e8A, a genome-scale metabolic model of Bacteroides acidifaciens 1e8A, version 2.01: 6 reactions.

1. Cobinamide adenyltransferase, EC 2.5.1.17
   ATP + Cobinamide + H+ <=> Adenosyl cobinamide + triphosphate(5-)  (cytosol)

2. Adenosyl cobinamide kinase, EC 2.7.1.156
   Adenosyl cobinamide + ATP => Adenosyl cobinamide phosphate + ADP + H+  (cytosol)

3. Adenosyl cobinamide phosphate guanyltransferase, EC 2.7.1.156
   Adenosyl cobinamide phosphate + GTP + H+ => Adenosine-GDP-cobinamide + Diphosphate  (cytosol)

4. Adenosylcobalamin 5-phosphate synthase, EC 3.1.3.73
   Adenosine-GDP-cobinamide + N1-(alpha-D-ribosyl)-5,6-dimethylbenzimidazole => Adenosylcobalamin + GMP + H+  (cytosol)

5. Oxygen Independent coproporphyrinogen-III oxidase, EC 1.3.99.22
   2 S-Adenosyl-L-methionine + Coproporphyrinogen III => 2 CO2 + 2 5-Deoxyadenosine + 2 L-methionine + Protoporphyrinogen IX  (cytosol)

6. alpha-ribazole 5-phosphate phosphatase, EC 3.1.3.-
   N1-(5-Phospho-alpha-D-ribosyl)-5,6-dimethylbenzimidazole + H2O => phosphate + N1-(alpha-D-ribosyl)-5,6-dimethylbenzimidazole  (cytosol)

Subsystem: Vitamin B12 metabolism